Biosynthesis of unsaturated fatty acids - Caulobacter sp. K31
KEGG pathway cak01040
Organism: Caulobacter sp. K31 (Prokaryotes > Bacteria > Alphaproteobacteria > Caulobacter)
The steps and any description are KEGG's general ones. This genome's genes are matched to them by orthology.
Class: Metabolism > Lipid metabolism

[Reactions]
* Palmitoyl-CoA => Hexadecanoic acid. Palmitoyl-CoA + H2O <=> CoA + Hexadecanoic acid (R01274, EC 3.1.2.2, 3.1.2.20, 3.1.2.-). Catalysed by acyl-CoA thioesterase I: Caul_1278; acyl-CoA thioesterase II: Caul_4891; acyl-CoA thioesterase: Caul_4187.
* Stearoyl-CoA => Oleoyl-CoA. Stearoyl-CoA + 2 Ferrocytochrome b5 + Oxygen + 2 H+ <=> Oleoyl-CoA + 2 Ferricytochrome b5 + 2 H2O (R02222, EC 1.14.19.1). Catalysed by stearoyl-CoA desaturase (Delta-9 desaturase): Caul_2938.
* Palmitoyl-CoA => Palmitoleoyl-CoA. Palmitoyl-CoA + 2 Ferrocytochrome b5 + Oxygen + 2 H+ <=> Palmitoleoyl-CoA + 2 Ferricytochrome b5 + 2 H2O (R12173, EC 1.14.19.1). Catalysed by stearoyl-CoA desaturase (Delta-9 desaturase): Caul_2938.
